One subsystem of EMBL GEMs Acinetobacter bohemicus ANC 3994, a genome-scale metabolic model of Acinetobacter bohemicus ANC 3994: 3 reactions and 2 genes.
The model file names no subsystems; reactions are grouped by the subsystem or pathway that their identifiers have in BiGG, VMH, KEGG or MetaCyc, so a group may be only a fragment of its pathway.

- 3-hydroxycinnamic acid [extracellular space] + H+ [extracellular space] ⇌ 3-hydroxycinnamic acid [cytosol] + H+ [cytosol]. 3-hydroxycinnamic acid transport via proton symport, reversible, encoded by WP_004650832.1.
- 3-(3-hydroxy-phenyl)propionate [extracellular space] + H+ [extracellular space] ⇌ 3-(3-hydroxy-phenyl)propionate [cytosol] + H+ [cytosol]. 3-(3-hydroxyphenyl)propionate transport via proton symport, reversible, encoded by WP_004650832.1.
- H+ [extracellular space] + Phenylpropanoate [extracellular space] ⇌ H+ [cytosol] + Phenylpropanoate [cytosol]. 3-phenylpropionate transport via proton symport, reversible, encoded by WP_034696542.1.

Subsystem: Putative Transporters